Regulon: M569_02229 targets
Species: Genlisea aurea
Database: PlantRegMap
Method: promoter scan with the factor's binding motif, no further support

Genes with the motif in their promoter (1960):
M569_00008 M569_00050 M569_00072 M569_00076 M569_00078 M569_00084 M569_00105 M569_00143 M569_00160 M569_00176 M569_00177 M569_00182 M569_00183 M569_00185 M569_00189 M569_00202 M569_00212 M569_00220 M569_00223 M569_00238 M569_00244 M569_00259 M569_00261 M569_00298 M569_00301
M569_00308 M569_00314 M569_00322 M569_00325 M569_00337 M569_00344 M569_00353 M569_00354 M569_00358 M569_00361 M569_00364 M569_00367 M569_00384 M569_00397 M569_00399 M569_00401 M569_00410 M569_00417 M569_00420 M569_00445 M569_00448 M569_00455 M569_00459 M569_00470 M569_00473
M569_00489 M569_00492 M569_00493 M569_00503 M569_00517 M569_00532 M569_00542 M569_00543 M569_00547 M569_00548 M569_00549 M569_00584 M569_00586 M569_00590 M569_00607 M569_00623 M569_00624 M569_00625 M569_00647 M569_00668 M569_00714 M569_00718 M569_00719 M569_00723 M569_00734
M569_00774 M569_00783 M569_00792 M569_00814 M569_00821 M569_00823 M569_00826 M569_00839 M569_00851 M569_00862 M569_00866 M569_00878 M569_00882 M569_00886 M569_00887 M569_00888 M569_00893 M569_00899 M569_00900 M569_00911 M569_00928 M569_00954 M569_00961 M569_00963 M569_00982
M569_00984 M569_00992 M569_00996 M569_01006 M569_01033 M569_01052 M569_01059 M569_01074 M569_01076 M569_01077 M569_01084 M569_01090 M569_01091 M569_01111 M569_01115 M569_01142 M569_01143 M569_01153 M569_01165 M569_01168 M569_01218 M569_01222 M569_01223 M569_01229 M569_01236
M569_01242 M569_01246 M569_01248 M569_01249 M569_01252 M569_01256 M569_01260 M569_01264 M569_01265 M569_01269 M569_01270 M569_01274 M569_01275 M569_01276 M569_01278 M569_01281 M569_01282 M569_01286 M569_01291 M569_01296 M569_01297 M569_01300 M569_01307 M569_01308 M569_01314
M569_01320 M569_01326 M569_01327 M569_01329 M569_01348 M569_01349 M569_01360 M569_01366 M569_01367 M569_01398 M569_01414 M569_01415 M569_01416 M569_01417 M569_01419 M569_01421 M569_01430 M569_01465 M569_01477 M569_01479 M569_01481 M569_01485 M569_01490 M569_01495 M569_01504
M569_01510 M569_01513 M569_01532 M569_01542 M569_01544 M569_01547 M569_01552 M569_01561 M569_01566 M569_01574 M569_01591 M569_01594 M569_01603 M569_01621 M569_01625 M569_01626 M569_01630 M569_01667 M569_01670 M569_01671 M569_01675 M569_01694 M569_01698 M569_01706 M569_01713
M569_01726 M569_01735 M569_01743 M569_01745 M569_01756 M569_01766 M569_01775 M569_01777 M569_01796 M569_01805 M569_01806 M569_01812 M569_01814 M569_01823 M569_01829 M569_01833 M569_01848 M569_01862 M569_01868 M569_01876 M569_01887 M569_01888 M569_01890 M569_01891 M569_01893
M569_01902 M569_01915 M569_01920 M569_01927 M569_01946 M569_01953 M569_01958 M569_01960 M569_01964 M569_01965 M569_01967 M569_01979 M569_01982 M569_01993 M569_02001 M569_02008 M569_02018 M569_02023 M569_02025 M569_02041 M569_02056 M569_02067 M569_02075 M569_02078 M569_02096
M569_02098 M569_02107 M569_02112 M569_02133 M569_02150 M569_02167 M569_02171 M569_02177 M569_02182 M569_02198 M569_02214 M569_02216 M569_02221 M569_02223 M569_02227 M569_02229 M569_02239 M569_02243 M569_02265 M569_02268 M569_02273 M569_02274 M569_02280 M569_02291 M569_02303
M569_02314 M569_02315 M569_02334 M569_02341 M569_02348 M569_02353 M569_02367 M569_02375 M569_02379 M569_02388 M569_02392 M569_02393 M569_02396 M569_02405 M569_02413 M569_02426 M569_02448 M569_02449 M569_02461 M569_02465 M569_02468 M569_02469 M569_02528 M569_02529 M569_02531
M569_02540 M569_02542 M569_02544 M569_02545 M569_02548 M569_02554 M569_02579 M569_02583 M569_02600 M569_02601 M569_02603 M569_02605 M569_02624 M569_02632 M569_02644 M569_02653 M569_02668 M569_02689 M569_02696 M569_02698 M569_02700 M569_02702 M569_02711 M569_02747 M569_02776
M569_02787 M569_02788 M569_02811 M569_02832 M569_02852 M569_02864 M569_02878 M569_02886 M569_02893 M569_02904 M569_02909 M569_02910 M569_02927 M569_02928 M569_02987 M569_03000 M569_03001 M569_03005 M569_03021 M569_03030 M569_03037 M569_03040 M569_03044 M569_03053 M569_03065
M569_03086 M569_03090 M569_03091 M569_03100 M569_03101 M569_03103 M569_03113 M569_03119 M569_03131 M569_03141 M569_03149 M569_03155 M569_03198 M569_03225 M569_03256 M569_03275 M569_03286 M569_03304 M569_03319 M569_03328 M569_03334 M569_03335 M569_03345 M569_03355 M569_03363
M569_03373 M569_03379 M569_03384 M569_03392 M569_03401 M569_03402 M569_03413 M569_03427 M569_03431 M569_03492 M569_03493 M569_03497 M569_03510 M569_03512 M569_03521 M569_03532 M569_03547 M569_03558 M569_03563 M569_03577 M569_03623 M569_03631 M569_03634 M569_03638 M569_03641
M569_03644 M569_03649 M569_03657 M569_03659 M569_03664 M569_03675 M569_03676 M569_03687 M569_03696 M569_03700 M569_03703 M569_03724 M569_03726 M569_03731 M569_03732 M569_03744 M569_03749 M569_03756 M569_03764 M569_03770 M569_03771 M569_03775 M569_03780 M569_03788 M569_03789
M569_03806 M569_03826 M569_03829 M569_03832 M569_03850 M569_03854 M569_03865 M569_03877 M569_03880 M569_03900 M569_03914 M569_03927 M569_03928 M569_03935 M569_03941 M569_03946 M569_03947 M569_03954 M569_03964 M569_03976 M569_04001 M569_04003 M569_04004 M569_04042 M569_04059
M569_04062 M569_04068 M569_04070 M569_04074 M569_04077 M569_04078 M569_04079 M569_04096 M569_04103 M569_04106 M569_04111 M569_04114 M569_04122 M569_04131 M569_04138 M569_04147 M569_04153 M569_04154 M569_04155 M569_04158 M569_04165 M569_04187 M569_04198 M569_04199 M569_04204
M569_04208 M569_04213 M569_04214 M569_04216 M569_04235 M569_04236 M569_04264 M569_04273 M569_04290 M569_04308 M569_04314 M569_04315 M569_04317 M569_04324 M569_04328 M569_04336 M569_04337 M569_04346 M569_04351 M569_04352 M569_04388 M569_04395 M569_04409 M569_04417 M569_04418
M569_04431 M569_04432 M569_04434 M569_04438 M569_04453 M569_04459 M569_04472 M569_04498 M569_04508 M569_04509 M569_04510 M569_04515 M569_04523 M569_04531 M569_04540 M569_04541 M569_04553 M569_04561 M569_04579 M569_04584 M569_04592 M569_04593 M569_04603 M569_04605 M569_04613
M569_04622 M569_04624 M569_04626 M569_04632 M569_04643 M569_04655 M569_04683 M569_04691 M569_04693 M569_04709 M569_04710 M569_04714 M569_04722 M569_04724 M569_04725 M569_04729 M569_04730 M569_04731 M569_04751 M569_04752 M569_04761 M569_04762 M569_04763 M569_04785 M569_04788
M569_04827 M569_04855 M569_04860 M569_04876 M569_04881 M569_04882 M569_04887 M569_04890 M569_04891 M569_04914 M569_04921 M569_04923 M569_04925 M569_04933 M569_04935 M569_04937 M569_04963 M569_04970 M569_04979 M569_04981 M569_04989 M569_04995 M569_05004 M569_05009 M569_05011
M569_05014 M569_05016 M569_05024 M569_05030 M569_05032 M569_05045 M569_05047 M569_05048 M569_05049 M569_05062 M569_05071 M569_05085 M569_05098 M569_05102 M569_05103 M569_05113 M569_05114 M569_05143 M569_05168 M569_05172 M569_05175 M569_05188 M569_05233 M569_05273 M569_05287
M569_05291 M569_05296 M569_05310 M569_05322 M569_05323 M569_05342 M569_05348 M569_05377 M569_05378 M569_05381 M569_05390 M569_05393 M569_05395 M569_05400 M569_05403 M569_05415 M569_05434 M569_05440 M569_05443 M569_05446 M569_05463 M569_05467 M569_05471 M569_05481 M569_05482
M569_05485 M569_05525 M569_05562 M569_05566 M569_05587 M569_05598 M569_05602 M569_05606 M569_05616 M569_05621 M569_05623 M569_05626 M569_05630 M569_05639 M569_05645 M569_05659 M569_05667 M569_05672 M569_05673 M569_05681 M569_05688 M569_05690 M569_05692 M569_05693 M569_05698
M569_05718 M569_05721 M569_05725 M569_05755 M569_05757 M569_05759 M569_05772 M569_05778 M569_05779 M569_05781 M569_05792 M569_05801 M569_05810 M569_05835 M569_05840 M569_05842 M569_05856 M569_05857 M569_05861 M569_05866 M569_05875 M569_05877 M569_05892 M569_05897 M569_05900
M569_05934 M569_05942 M569_05946 M569_05951 M569_05979 M569_05989 M569_06009 M569_06030 M569_06037 M569_06046 M569_06059 M569_06064 M569_06068 M569_06071 M569_06074 M569_06078 M569_06086 M569_06106 M569_06128 M569_06142 M569_06144 M569_06150 M569_06156 M569_06159 M569_06160
M569_06161 M569_06168 M569_06172 M569_06177 M569_06187 M569_06196 M569_06204 M569_06205 M569_06239 M569_06254 M569_06260 M569_06267 M569_06271 M569_06278 M569_06279 M569_06284 M569_06292 M569_06308 M569_06314 M569_06315 M569_06320 M569_06321 M569_06334 M569_06338 M569_06342
M569_06351 M569_06364 M569_06369 M569_06370 M569_06381 M569_06402 M569_06418 M569_06423 M569_06429 M569_06436 M569_06437 M569_06438 M569_06481 M569_06487 M569_06506 M569_06512 M569_06514 M569_06517 M569_06532 M569_06537 M569_06569 M569_06577 M569_06592 M569_06593 M569_06601
M569_06608 M569_06611 M569_06618 M569_06626 M569_06647 M569_06655 M569_06662 M569_06663 M569_06664 M569_06666 M569_06680 M569_06692 M569_06708 M569_06712 M569_06719 M569_06731 M569_06744 M569_06747 M569_06749 M569_06772 M569_06817 M569_06829 M569_06835 M569_06841 M569_06862
M569_06864 M569_06867 M569_06877 M569_06879 M569_06893 M569_06902 M569_06910 M569_06922 M569_06926 M569_06929 M569_06931 M569_06936 M569_06944 M569_06956 M569_06957 M569_06962 M569_06964 M569_06965 M569_06979 M569_06991 M569_07005 M569_07017 M569_07021 M569_07029 M569_07039
M569_07042 M569_07045 M569_07047 M569_07056 M569_07064 M569_07065 M569_07080 M569_07081 M569_07090 M569_07092 M569_07097 M569_07123 M569_07125 M569_07135 M569_07144 M569_07147 M569_07153 M569_07160 M569_07161 M569_07163 M569_07170 M569_07179 M569_07180 M569_07187 M569_07188
M569_07197 M569_07210 M569_07213 M569_07215 M569_07217 M569_07219 M569_07232 M569_07240 M569_07256 M569_07260 M569_07277 M569_07285 M569_07288 M569_07308 M569_07316 M569_07327 M569_07338 M569_07350 M569_07357 M569_07360 M569_07362 M569_07405 M569_07407 M569_07409 M569_07415
M569_07427 M569_07435 M569_07436 M569_07443 M569_07486 M569_07522 M569_07523 M569_07532 M569_07537 M569_07538 M569_07541 M569_07546 M569_07554 M569_07563 M569_07566 M569_07575 M569_07578 M569_07581 M569_07594 M569_07611 M569_07618 M569_07620 M569_07627 M569_07652 M569_07659
M569_07662 M569_07689 M569_07696 M569_07697 M569_07711 M569_07719 M569_07724 M569_07734 M569_07750 M569_07757 M569_07813 M569_07822 M569_07826 M569_07846 M569_07855 M569_07856 M569_07869 M569_07871 M569_07880 M569_07885 M569_07896 M569_07902 M569_07904 M569_07920 M569_07924
M569_07927 M569_07947 M569_07950 M569_07951 M569_07953 M569_07984 M569_07989 M569_08002 M569_08003 M569_08005 M569_08021 M569_08030 M569_08038 M569_08039 M569_08040 M569_08044 M569_08060 M569_08062 M569_08067 M569_08071 M569_08074 M569_08086 M569_08112 M569_08121 M569_08127
M569_08145 M569_08172 M569_08173 M569_08184 M569_08186 M569_08190 M569_08191 M569_08216 M569_08228 M569_08253 M569_08262 M569_08266 M569_08283 M569_08301 M569_08315 M569_08319 M569_08328 M569_08330 M569_08332 M569_08333 M569_08334 M569_08335 M569_08337 M569_08340 M569_08353
M569_08354 M569_08363 M569_08397 M569_08422 M569_08424 M569_08426 M569_08431 M569_08436 M569_08440 M569_08478 M569_08483 M569_08484 M569_08495 M569_08501 M569_08502 M569_08527 M569_08530 M569_08547 M569_08553 M569_08556 M569_08558 M569_08559 M569_08575 M569_08608 M569_08609
M569_08617 M569_08621 M569_08628 M569_08642 M569_08645 M569_08646 M569_08656 M569_08679 M569_08691 M569_08731 M569_08734 M569_08736 M569_08742 M569_08759 M569_08770 M569_08778 M569_08787 M569_08820 M569_08824 M569_08825 M569_08839 M569_08860 M569_08866 M569_08885 M569_08893
M569_08897 M569_08907 M569_08921 M569_08924 M569_08926 M569_08931 M569_08937 M569_08939 M569_08950 M569_08963 M569_08970 M569_08973 M569_08982 M569_08984 M569_08985 M569_08987 M569_08988 M569_09015 M569_09023 M569_09039 M569_09075 M569_09076 M569_09082 M569_09099 M569_09100
M569_09105 M569_09108 M569_09112 M569_09133 M569_09134 M569_09142 M569_09154 M569_09156 M569_09175 M569_09179 M569_09183 M569_09200 M569_09201 M569_09205 M569_09209 M569_09210 M569_09211 M569_09244 M569_09261 M569_09293 M569_09295 M569_09303 M569_09321 M569_09330 M569_09334
M569_09344 M569_09358 M569_09360 M569_09365 M569_09391 M569_09397 M569_09399 M569_09418 M569_09420 M569_09422 M569_09426 M569_09432 M569_09440 M569_09457 M569_09474 M569_09489 M569_09500 M569_09504 M569_09505 M569_09525 M569_09552 M569_09553 M569_09570 M569_09574 M569_09593
M569_09598 M569_09599 M569_09601 M569_09617 M569_09618 M569_09627 M569_09635 M569_09677 M569_09678 M569_09679 M569_09681 M569_09702 M569_09707 M569_09710 M569_09725 M569_09731 M569_09756 M569_09757 M569_09763 M569_09766 M569_09770 M569_09773 M569_09782 M569_09796 M569_09823
M569_09840 M569_09854 M569_09884 M569_09885 M569_09887 M569_09897 M569_09905 M569_09906 M569_09912 M569_09931 M569_09933 M569_09937 M569_09938 M569_09946 M569_09952 M569_09956 M569_09985 M569_10008 M569_10015 M569_10024 M569_10026 M569_10029 M569_10031 M569_10056 M569_10057
M569_10063 M569_10093 M569_10100 M569_10138 M569_10144 M569_10157 M569_10159 M569_10208 M569_10209 M569_10210 M569_10225 M569_10230 M569_10244 M569_10267 M569_10268 M569_10279 M569_10289 M569_10301 M569_10313 M569_10315 M569_10316 M569_10325 M569_10331 M569_10334 M569_10340
M569_10342 M569_10343 M569_10344 M569_10348 M569_10357 M569_10361 M569_10364 M569_10371 M569_10393 M569_10429 M569_10430 M569_10433 M569_10443 M569_10453 M569_10465 M569_10467 M569_10512 M569_10517 M569_10520 M569_10522 M569_10524 M569_10526 M569_10534 M569_10542 M569_10545
M569_10548 M569_10550 M569_10551 M569_10562 M569_10566 M569_10575 M569_10590 M569_10600 M569_10604 M569_10605 M569_10606 M569_10608 M569_10609 M569_10621 M569_10632 M569_10634 M569_10646 M569_10651 M569_10652 M569_10658 M569_10661 M569_10665 M569_10666 M569_10680 M569_10689
M569_10693 M569_10695 M569_10698 M569_10702 M569_10717 M569_10752 M569_10772 M569_10773 M569_10775 M569_10778 M569_10781 M569_10806 M569_10809 M569_10812 M569_10816 M569_10821 M569_10842 M569_10846 M569_10848 M569_10855 M569_10857 M569_10860 M569_10863 M569_10869 M569_10870
M569_10875 M569_10878 M569_10879 M569_10884 M569_10885 M569_10896 M569_10928 M569_10939 M569_10951 M569_10954 M569_10959 M569_10964 M569_10970 M569_10976 M569_11010 M569_11015 M569_11017 M569_11023 M569_11025 M569_11027 M569_11029 M569_11040 M569_11044 M569_11057 M569_11078
M569_11093 M569_11103 M569_11106 M569_11109 M569_11118 M569_11124 M569_11126 M569_11141 M569_11147 M569_11160 M569_11174 M569_11213 M569_11228 M569_11232 M569_11236 M569_11238 M569_11246 M569_11259 M569_11272 M569_11274 M569_11281 M569_11284 M569_11289 M569_11295 M569_11315
M569_11319 M569_11338 M569_11351 M569_11352 M569_11353 M569_11355 M569_11373 M569_11392 M569_11405 M569_11426 M569_11446 M569_11455 M569_11456 M569_11476 M569_11478 M569_11481 M569_11505 M569_11506 M569_11513 M569_11535 M569_11569 M569_11571 M569_11577 M569_11582 M569_11583
M569_11593 M569_11599 M569_11612 M569_11622 M569_11627 M569_11639 M569_11640 M569_11645 M569_11646 M569_11660 M569_11664 M569_11671 M569_11698 M569_11699 M569_11702 M569_11721 M569_11725 M569_11728 M569_11736 M569_11746 M569_11748 M569_11750 M569_11756 M569_11778 M569_11780
M569_11781 M569_11784 M569_11786 M569_11790 M569_11804 M569_11805 M569_11807 M569_11839 M569_11841 M569_11844 M569_11859 M569_11886 M569_11889 M569_11897 M569_11927 M569_11929 M569_11959 M569_11962 M569_11979 M569_11980 M569_11994 M569_11997 M569_11999 M569_12008 M569_12020
M569_12027 M569_12029 M569_12030 M569_12031 M569_12043 M569_12060 M569_12063 M569_12065 M569_12076 M569_12092 M569_12094 M569_12095 M569_12101 M569_12102 M569_12106 M569_12126 M569_12130 M569_12136 M569_12141 M569_12153 M569_12159 M569_12161 M569_12162 M569_12166 M569_12176
M569_12199 M569_12203 M569_12214 M569_12216 M569_12225 M569_12228 M569_12229 M569_12233 M569_12234 M569_12237 M569_12242 M569_12250 M569_12262 M569_12263 M569_12293 M569_12294 M569_12296 M569_12301 M569_12317 M569_12320 M569_12346 M569_12347 M569_12351 M569_12360 M569_12361
M569_12368 M569_12374 M569_12384 M569_12391 M569_12402 M569_12408 M569_12430 M569_12436 M569_12437 M569_12442 M569_12518 M569_12536 M569_12543 M569_12579 M569_12586 M569_12594 M569_12598 M569_12601 M569_12613 M569_12625 M569_12664 M569_12665 M569_12668 M569_12670 M569_12680
M569_12687 M569_12701 M569_12714 M569_12717 M569_12730 M569_12746 M569_12758 M569_12762 M569_12776 M569_12793 M569_12802 M569_12816 M569_12858 M569_12897 M569_12901 M569_12921 M569_12924 M569_12927 M569_12944 M569_12953 M569_12954 M569_12959 M569_12968 M569_12987 M569_13014
M569_13018 M569_13026 M569_13084 M569_13087 M569_13095 M569_13108 M569_13112 M569_13117 M569_13121 M569_13140 M569_13141 M569_13152 M569_13156 M569_13157 M569_13159 M569_13166 M569_13184 M569_13197 M569_13199 M569_13200 M569_13212 M569_13215 M569_13223 M569_13231 M569_13232
M569_13240 M569_13247 M569_13297 M569_13320 M569_13322 M569_13334 M569_13337 M569_13338 M569_13361 M569_13364 M569_13366 M569_13407 M569_13414 M569_13415 M569_13422 M569_13426 M569_13436 M569_13437 M569_13455 M569_13470 M569_13481 M569_13486 M569_13496 M569_13500 M569_13501
M569_13524 M569_13527 M569_13544 M569_13547 M569_13549 M569_13565 M569_13569 M569_13570 M569_13597 M569_13600 M569_13601 M569_13603 M569_13607 M569_13610 M569_13633 M569_13644 M569_13656 M569_13658 M569_13664 M569_13687 M569_13701 M569_13704 M569_13706 M569_13712 M569_13719
M569_13729 M569_13736 M569_13743 M569_13762 M569_13763 M569_13788 M569_13801 M569_13817 M569_13819 M569_13836 M569_13848 M569_13870 M569_13888 M569_13898 M569_13902 M569_13907 M569_13948 M569_13951 M569_13952 M569_13954 M569_13955 M569_13959 M569_13960 M569_13961 M569_13962
M569_13963 M569_13991 M569_13992 M569_14004 M569_14019 M569_14020 M569_14025 M569_14050 M569_14056 M569_14057 M569_14067 M569_14072 M569_14077 M569_14080 M569_14082 M569_14083 M569_14096 M569_14097 M569_14106 M569_14116 M569_14133 M569_14151 M569_14159 M569_14166 M569_14168
M569_14175 M569_14182 M569_14199 M569_14202 M569_14223 M569_14226 M569_14239 M569_14247 M569_14249 M569_14257 M569_14262 M569_14263 M569_14270 M569_14297 M569_14298 M569_14301 M569_14322 M569_14325 M569_14328 M569_14330 M569_14331 M569_14332 M569_14337 M569_14340 M569_14346
M569_14352 M569_14358 M569_14360 M569_14367 M569_14371 M569_14388 M569_14389 M569_14394 M569_14406 M569_14407 M569_14408 M569_14490 M569_14493 M569_14507 M569_14508 M569_14509 M569_14517 M569_14526 M569_14537 M569_14539 M569_14560 M569_14562 M569_14580 M569_14581 M569_14602
M569_14613 M569_14622 M569_14630 M569_14648 M569_14650 M569_14666 M569_14671 M569_14684 M569_14694 M569_14701 M569_14714 M569_14733 M569_14734 M569_14738 M569_14740 M569_14748 M569_14752 M569_14756 M569_14759 M569_14764 M569_14774 M569_14776 M569_14797 M569_14798 M569_14805
M569_14808 M569_14815 M569_14818 M569_14820 M569_14832 M569_14838 M569_14863 M569_14864 M569_14865 M569_14867 M569_14868 M569_14877 M569_14885 M569_14886 M569_14899 M569_14915 M569_14919 M569_14933 M569_14946 M569_14964 M569_14966 M569_14967 M569_14991 M569_15002 M569_15003
M569_15009 M569_15016 M569_15030 M569_15035 M569_15046 M569_15058 M569_15078 M569_15079 M569_15081 M569_15085 M569_15097 M569_15104 M569_15105 M569_15106 M569_15108 M569_15126 M569_15132 M569_15138 M569_15139 M569_15149 M569_15161 M569_15164 M569_15174 M569_15175 M569_15182
M569_15186 M569_15207 M569_15212 M569_15217 M569_15231 M569_15236 M569_15242 M569_15248 M569_15266 M569_15282 M569_15295 M569_15303 M569_15331 M569_15348 M569_15355 M569_15365 M569_15368 M569_15377 M569_15395 M569_15399 M569_15414 M569_15425 M569_15433 M569_15438 M569_15453
M569_15457 M569_15471 M569_15480 M569_15482 M569_15484 M569_15486 M569_15492 M569_15499 M569_15500 M569_15504 M569_15505 M569_15510 M569_15511 M569_15524 M569_15538 M569_15541 M569_15548 M569_15549 M569_15567 M569_15573 M569_15581 M569_15588 M569_15595 M569_15604 M569_15609
M569_15619 M569_15637 M569_15642 M569_15643 M569_15644 M569_15651 M569_15655 M569_15659 M569_15664 M569_15671 M569_15673 M569_15700 M569_15706 M569_15730 M569_15733 M569_15735 M569_15736 M569_15775 M569_15779 M569_15788 M569_15789 M569_15808 M569_15821 M569_15823 M569_15825
M569_15847 M569_15864 M569_15879 M569_15880 M569_15888 M569_15905 M569_15911 M569_15914 M569_15916 M569_15924 M569_15939 M569_15941 M569_15944 M569_15961 M569_15982 M569_15984 M569_16007 M569_16038 M569_16041 M569_16066 M569_16067 M569_16070 M569_16071 M569_16090 M569_16168
M569_16180 M569_16189 M569_16208 M569_16256 M569_16273 M569_16275 M569_16288 M569_16314 M569_16325 M569_16329 M569_16339 M569_16342 M569_16350 M569_16355 M569_16363 M569_16365 M569_16379 M569_16400 M569_16402 M569_16403 M569_16405 M569_16419 M569_16422 M569_16428 M569_16438
M569_16446 M569_16455 M569_16468 M569_16484 M569_16504 M569_16531 M569_16533 M569_16563 M569_16571 M569_16600 M569_16601 M569_16610 M569_16613 M569_16622 M569_16624 M569_16627 M569_16643 M569_16650 M569_16657 M569_16670 M569_16716 M569_16717 M569_16734 M569_16735 M569_16758
M569_16759 M569_16764 M569_16799 M569_16801 M569_16805 M569_16808 M569_16809 M569_16815 M569_16817 M569_16840 M569_16843 M569_16864 M569_16865 M569_16870 M569_16876 M569_16881 M569_16882 M569_16886 M569_16896 M569_16924 M569_16937 M569_16943 M569_16949 M569_16963 M569_16964
M569_16966 M569_16991 M569_17020 M569_17026 M569_17035 M569_17050 M569_17057 M569_17071 M569_17074 M569_17075 M569_17082 M569_17089 M569_17097 M569_17110 M569_17133 M569_17147 M569_17149 M569_17165 M569_17166 M569_17168 M569_17173 M569_17178 M569_17191 M569_17193 M569_17196
M569_17199 M569_17204 M569_17208 M569_17210 M569_17221 M569_17228 M569_17230 M569_17239 M569_17270 M569_17276 M569_17278 M569_17281 M569_17288 M569_17292 M569_17294 M569_17298 M569_17307 M569_17310 M569_17313 M569_17315 M569_17337 M569_17343 M569_17346 M569_17347 M569_17354
M569_17372 M569_17385 M569_17396 M569_17397 M569_17400 M569_17405 M569_17424 M569_17431 M569_17443 M569_17450 M569_17464 M569_17479 M569_17490 M569_17517 M569_17528 M569_17529 M569_17531 M569_17537 M569_17540 M569_17553 M569_17561 M569_17574 M569_17579 M569_17593 M569_17610
M569_17620 M569_17655 M569_17661 M569_17688 M569_17691 M569_17700 M569_17701 M569_17714 M569_17739 M569_17742
